Organism: Botrytis paeoniae. Proteins placed by automatic annotation (unreviewed entries).

Sub-pathway: (R)-mevalonate from acetyl-CoA
Step 3 of 3: hydroxymethylglutaryl-CoA reductase (NADPH) (EC 1.1.1.34). Genes: BPAE_0016g00720 (A0A4Z1G0A3)
  (R)-mevalonate + 2 NADP(+) + CoA = (3S)-3-hydroxy-3-methylglutaryl-CoA + 2 NADPH + 2 H(+) [RHEA:15989]

Pathway: (R)-mevalonate biosynthesis (metabolic intermediate biosynthesis) in Botrytis paeoniae.
